MapMan bin: Cell wall organisation > lignin > monolignol glycosylation and deglycosylation > coniferin beta-glucosidase
Species: Setaria italica
Database: MapMan bin assignment (PLAZA 5.0)
Identifier: 21.6.3.2
Parent bin: Cell wall organisation > lignin > monolignol glycosylation and deglycosylation

Genes assigned to this bin (5):
- Seita.7G164100
- Seita.7G164200
- Seita.7G164300
- Seita.7G164400
- Seita.7G164500
